Organism: Brassica rapa
Source: MapMan bin assignment (PLAZA 5.0)

Genes assigned to this bin (9):
BraA05t22062Z, BraA08t32524Z, BraA06t27708Z, BraA08t32521Z, BraA05t19994Z, BraA03t13169Z, BraA01t03750Z, BraA03t11200Z, BraA04t18179Z

MapMan bin: Vesicle trafficking > post-Golgi trafficking > target membrane fusion > membrane fusion complexes > Qb-type SNARE components > NPSN-group component
Identifier: 22.3.5.1.2.4
Parent bin: Vesicle trafficking > post-Golgi trafficking > target membrane fusion > membrane fusion complexes > Qb-type SNARE components
